# Histidine metabolism - Corynebacterium afermentans subsp. lipophilum
KEGG pathway cafe00340
Organism: Corynebacterium afermentans subsp. lipophilum (Prokaryotes > Bacteria > Actinomycetota > Corynebacterium)
Genes are placed on KEGG's reference pathway by orthology. The organism may not use every step.
Class: Metabolism > Amino acid metabolism

## Histidine degradation, histidine => N-formiminoglutamate => glutamate (module M00045, complete in this genome)
Step 1: L-Histidine => Urocanate. L-Histidine <=> Urocanate + Ammonia (R01168, EC 4.3.1.3). Catalysed by histidine ammonia-lyase: hutH (CAFEL_10360).
Step 2: Urocanate => 4-Imidazolone-5-propanoate. 4-Imidazolone-5-propanoate <=> Urocanate + H2O (R02914, EC 4.2.1.49). Catalysed by urocanate hydratase: hutU (CAFEL_10380).
Step 3: 4-Imidazolone-5-propanoate => N-Formimino-L-glutamate. 4-Imidazolone-5-propanoate + H2O <=> N-Formimino-L-glutamate (R02288, EC 3.5.2.7). Catalysed by imidazolonepropionase: hutI (CAFEL_10385).
Step 4: N-Formimino-L-glutamate => N-Formyl-L-glutamate. Reaction R02286. No gene is listed for this step.
Step 5: N-Formyl-L-glutamate => L-Glutamate. Reaction R00525. No gene is listed for this step.
* Alternative to steps 4-5: N-Formimino-L-glutamate => L-Glutamate. N-Formimino-L-glutamate + H2O <=> L-Glutamate + Formamide (R02285, EC 3.5.3.8). Catalysed by formiminoglutamase: hutG (CAFEL_10350).

## Further reactions
* N-(5'-Phospho-D-1'-ribulosylformimino)-5-amino-1-(5''-phospho-D-ribosyl)-4-imidazolecarboxamide => D-erythro-1-(Imidazol-4-yl)glycerol 3-phosphate. N-(5'-Phospho-D-1'-ribulosylformimino)-5-amino-1-(5''-phospho-D-ribosyl)-4-imidazolecarboxamide + L-Glutamine <=> D-erythro-1-(Imidazol-4-yl)glycerol 3-phosphate + 1-(5'-Phosphoribosyl)-5-amino-4-imidazolecarboxamide + L-Glutamate (R04558, EC 4.3.2.10). Catalysed by imidazole glycerol-phosphate synthase subunit HisH: hisH (CAFEL_07215).
* 3-(Imidazol-4-yl)-2-oxopropyl phosphate <=> L-Histidinol phosphate. L-Histidinol phosphate + 2-Oxoglutarate <=> 3-(Imidazol-4-yl)-2-oxopropyl phosphate + L-Glutamate (R03243, EC 2.6.1.9). Catalysed by histidinol-phosphate aminotransferase: pat (CAFEL_03680).
* L-Histidinol => L-Histidinal. L-Histidinol + NAD+ <=> L-Histidinal + NADH + H+ (R03012, EC 1.1.1.23). Catalysed by histidinol dehydrogenase: hisD (CAFEL_04420).
* L-Histidinal => L-Histidine. L-Histidinal + H2O + NAD+ <=> L-Histidine + NADH + H+ (R01163, EC 1.1.1.23). Catalysed by histidinol dehydrogenase: hisD.

## Modules complete in this genome
* Histidine degradation, histidine => N-formiminoglutamate => glutamate (M00045)
